# Arginine biosynthesis - Anthonomus grandis grandis (boll weevil)
KEGG pathway agrg00220
Organism: Anthonomus grandis grandis (boll weevil) (Eukaryotes > Animals > Insects > Coleoptera)
The steps and any description are KEGG's general ones. This genome's genes are matched to them by orthology.
Only part of this genome's gene assignments is listed here.
Class: Metabolism > Amino acid metabolism

## Ornithine-ammonia cycle (module M00978, partly present)
1. Ammonia => L-Glutamine. ATP + L-Glutamate + Ammonia <=> ADP + Orthophosphate + L-Glutamine (R00253, EC 6.3.1.2). Catalysed by glutamine synthetase: 126733885, Gs2 (126745938), 126750406.
2. L-Glutamine => Carbamoyl phosphate. 2 ATP + L-Glutamine + HCO3- + H2O <=> 2 ADP + Orthophosphate + L-Glutamate + Carbamoyl phosphate (R00575, EC 6.3.5.5). Catalysed by carbamoyl-phosphate synthase / aspartate carbamoyltransferase / dihydroorotase: rudimentary (126746370).
3. Carbamoyl phosphate => L-Citrulline. Reaction R01398.
4. L-Citrulline => N-(L-Arginino)succinate. ATP + L-Citrulline + L-Aspartate <=> AMP + Diphosphate + N-(L-Arginino)succinate (R01954, EC 6.3.4.5). Catalysed by argininosuccinate synthase: 126736398.
5. N-(L-Arginino)succinate => L-Arginine. N-(L-Arginino)succinate <=> Fumarate + L-Arginine (R01086, EC 4.3.2.1). Catalysed by argininosuccinate lyase: 126736844.
6. L-Arginine => CO2 + Ammonia. Reaction R13308.

## Further reactions
- N-Acetylornithine => L-Ornithine. N-Acetylornithine + H2O <=> Acetate + L-Ornithine (R00669, EC 3.5.1.14). Catalysed by aminoacylase: 126742497.
- L-Arginine => L-Ornithine + Urea. L-Arginine + H2O <=> L-Ornithine + Urea (R00551, EC 3.5.3.1). Catalysed by arginase: arg (126744106).
- L-Glutamate <=> Ammonia. L-Glutamate + NAD+ + H2O <=> 2-Oxoglutarate + Ammonia + NADH + H+ (R00243, EC 1.4.1.3). Catalysed by glutamate dehydrogenase (NAD(P)+): 126741204, Gdh (126741610), 126745323.
- L-Glutamate <=> Ammonia. L-Glutamate + NADP+ + H2O <=> 2-Oxoglutarate + Ammonia + NADPH + H+ (R00248, EC 1.4.1.3). Catalysed by glutamate dehydrogenase (NAD(P)+): 126741204, Gdh, 126745323.
- L-Arginine <=> L-Citrulline. 2 L-Arginine + 4 Oxygen + 3 NADPH + 3 H+ <=> 2 Nitric oxide + 2 L-Citrulline + 3 NADP+ + 4 H2O (R00557, EC 1.14.13.39). Catalysed by nitric-oxide synthase, brain: Nos (126741878).
- L-Glutamine => Ammonia. L-Glutamine + H2O <=> L-Glutamate + Ammonia (R00256, EC 3.5.1.2, 6.3.5.5). Catalysed by glutaminase: 126748671; carbamoyl-phosphate synthase / aspartate carbamoyltransferase / dihydroorotase: rudimentary.
- 2-Oxoglutarate => L-Glutamate. L-Alanine + 2-Oxoglutarate <=> Pyruvate + L-Glutamate (R00258, EC 2.6.1.2). Catalysed by alanine transaminase: 126739379.
- 2-Oxoglutarate => L-Glutamate. L-Aspartate + 2-Oxoglutarate <=> Oxaloacetate + L-Glutamate (R00355, EC 2.6.1.1). Catalysed by aspartate aminotransferase, cytoplasmic: Got1 (126743926); aspartate aminotransferase, mitochondrial: Got2 (126745800), 126749414, 126750387.
